RNA biosynthesis > RNA polymerase II-dependent transcription > transcription co-activation > TFIId complex > component TAF14
Cucumis sativus L., MapMan bin assignment (PLAZA 5.0)

Identifier: 15.3.4.2.9
Parent bin: RNA biosynthesis > RNA polymerase II-dependent transcription > transcription co-activation > TFIId complex

Genes assigned to this bin (1):
- CsaV3_6G047010
